A KEGG organism pathway
Organism: Yersinia aleksiciae (Prokaryotes > Bacteria > Enterobacteria > Yersinia)
The steps and any description are KEGG's general ones. This genome's genes are matched to them by orthology.

[Reactions]
L-Tyrosine <=> 3-(4-Hydroxyphenyl)pyruvate. L-Tyrosine + 2-Oxoglutarate <=> 3-(4-Hydroxyphenyl)pyruvate + L-Glutamate (R00734, EC 2.6.1.1, 2.6.1.57, 2.6.1.9). Catalysed by aspartate aminotransferase: ACZ76_16615; histidinol-phosphate aminotransferase: ACZ76_01845; aromatic-amino-acid transaminase: ACZ76_07190.
Prephenate => 3-(4-Hydroxyphenyl)pyruvate. Prephenate + NAD+ <=> 3-(4-Hydroxyphenyl)pyruvate + CO2 + NADH + H+ (R01728, EC 1.3.1.12). Catalysed by chorismate mutase / prephenate dehydrogenase: tyrA (ACZ76_13450).

Name of this pathway: Novobiocin biosynthesis - Yersinia aleksiciae
KEGG pathway yak00401
Class: Metabolism > Biosynthesis of other secondary metabolites
